A KEGG organism pathway
Organism: Methanocaldococcus jannaschii (Prokaryotes > Archaea > Methanobacteriota > Methanocaldococcus)
The steps and any description are KEGG's general ones. This genome's genes are matched to them by orthology.

## Reaction sequence 1
1) Pyruvate => (S)-2-Acetolactate. (S)-2-Acetolactate + CO2 <=> 2 Pyruvate (R00226, EC 2.2.1.6). Catalysed by acetolactate synthase I/II/III large subunit: MJ_0277, MJ_0663; acetolactate synthase I/III small subunit: MJ_0161.
2) (S)-2-Acetolactate <=> 3-Hydroxy-3-methyl-2-oxobutanoic acid (R05071, EC 1.1.1.86). Catalysed by ketol-acid reductoisomerase: MJ_1543.
3) 3-Hydroxy-3-methyl-2-oxobutanoic acid <=> (R)-2,3-Dihydroxy-3-methylbutanoate. (R)-2,3-Dihydroxy-3-methylbutanoate + NADP+ <=> 3-Hydroxy-3-methyl-2-oxobutanoic acid + NADPH + H+ (R04440, EC 1.1.1.86). Catalysed by ketol-acid reductoisomerase: MJ_1543.
Alternative to steps 2-3: (S)-2-Acetolactate => (R)-2,3-Dihydroxy-3-methylbutanoate. (R)-2,3-Dihydroxy-3-methylbutanoate + NADP+ <=> (S)-2-Acetolactate + NADPH + H+ (R04439, EC 1.1.1.86). Catalysed by ketol-acid reductoisomerase: MJ_1543.
4) (R)-2,3-Dihydroxy-3-methylbutanoate => 3-Methyl-2-oxobutanoic acid. (R)-2,3-Dihydroxy-3-methylbutanoate <=> 3-Methyl-2-oxobutanoic acid + H2O (R04441, EC 4.2.1.9). Catalysed by dihydroxy-acid dehydratase: MJ_1276.
5) 3-Methyl-2-oxobutanoic acid => L-Valine. L-Valine + 2-Oxoglutarate <=> 3-Methyl-2-oxobutanoic acid + L-Glutamate (R01214, EC 2.6.1.42). Catalysed by branched-chain amino acid aminotransferase: MJ_1008.
6) New starting compound: 2-Oxobutanoate => (S)-2-Aceto-2-hydroxybutanoate. Pyruvate + 2-Oxobutanoate <=> (S)-2-Aceto-2-hydroxybutanoate + CO2 (R08648, EC 2.2.1.6). Catalysed by acetolactate synthase I/II/III large subunit: MJ_0277, MJ_0663; acetolactate synthase I/III small subunit: MJ_0161.
7) (S)-2-Aceto-2-hydroxybutanoate <=> (R)-3-Hydroxy-3-methyl-2-oxopentanoate (R05069, EC 1.1.1.86). Catalysed by ketol-acid reductoisomerase: MJ_1543.
8) (R)-3-Hydroxy-3-methyl-2-oxopentanoate <=> (R)-2,3-Dihydroxy-3-methylpentanoate. (R)-2,3-Dihydroxy-3-methylpentanoate + NADP+ <=> (R)-3-Hydroxy-3-methyl-2-oxopentanoate + NADPH + H+ (R05068, EC 1.1.1.86). Catalysed by ketol-acid reductoisomerase: MJ_1543.
9) (R)-2,3-Dihydroxy-3-methylpentanoate => (S)-3-Methyl-2-oxopentanoic acid. (R)-2,3-Dihydroxy-3-methylpentanoate <=> (S)-3-Methyl-2-oxopentanoic acid + H2O (R05070, EC 4.2.1.9). Catalysed by dihydroxy-acid dehydratase: MJ_1276.
10) (S)-3-Methyl-2-oxopentanoic acid => L-Isoleucine. L-Isoleucine + 2-Oxoglutarate <=> (S)-3-Methyl-2-oxopentanoic acid + L-Glutamate (R02199, EC 2.6.1.42). Catalysed by branched-chain amino acid aminotransferase: MJ_1008.

## Reaction sequence 2
1) Pyruvate => (R)-2-Methylmalate. Acetyl-CoA + Pyruvate + H2O <=> (R)-2-Methylmalate + CoA (R07399, EC 2.3.3.21). Catalysed by (R)-citramalate synthase: MJ_1392.
2) (R)-2-Methylmalate => 2-Methylmaleate. (R)-2-Methylmalate <=> 2-Methylmaleate + H2O (R03896, EC 4.2.1.35). Catalysed by 3-isopropylmalate/(R)-2-methylmalate dehydratase large subunit: MJ_0499; 3-isopropylmalate/(R)-2-methylmalate dehydratase small subunit: MJ_1277.
3) 2-Methylmaleate => D-erythro-3-Methylmalate. 2-Methylmaleate + H2O <=> D-erythro-3-Methylmalate (R03898, EC 4.2.1.35). Catalysed by 3-isopropylmalate/(R)-2-methylmalate dehydratase large subunit: MJ_0499; 3-isopropylmalate/(R)-2-methylmalate dehydratase small subunit: MJ_1277.
4) D-erythro-3-Methylmalate => 2-Oxobutanoate. 2-Oxobutanoate + CO2 + NADH + H+ <=> D-erythro-3-Methylmalate + NAD+ (R00994, EC 1.1.1.85). Catalysed by 3-isopropylmalate dehydrogenase: MJ_0720.

## Reaction sequence 3
1) 3-Methyl-2-oxobutanoic acid + Acetyl-CoA => alpha-Isopropylmalate. alpha-Isopropylmalate + CoA <=> Acetyl-CoA + 3-Methyl-2-oxobutanoic acid + H2O (R01213, EC 2.3.3.13). Catalysed by 2-isopropylmalate synthase: MJ_1195.
2) alpha-Isopropylmalate <=> (2R,3S)-3-Isopropylmalate. alpha-Isopropylmalate <=> 2-Isopropylmaleate + H2O (R03968, EC 4.2.1.33). Catalysed by 3-isopropylmalate/(R)-2-methylmalate dehydratase large subunit: MJ_0499; 3-isopropylmalate/(R)-2-methylmalate dehydratase small subunit: MJ_1277. Then: (2R,3S)-3-Isopropylmalate <=> 2-Isopropylmaleate + H2O (R04001, EC 4.2.1.33). Catalysed by 3-isopropylmalate/(R)-2-methylmalate dehydratase large subunit: MJ_0499; 3-isopropylmalate/(R)-2-methylmalate dehydratase small subunit: MJ_1277.
3) (2R,3S)-3-Isopropylmalate => 4-Methyl-2-oxopentanoate. (2R,3S)-3-Isopropylmalate + NAD+ <=> (2S)-2-Isopropyl-3-oxosuccinate + NADH + H+ (R04426, EC 1.1.1.85). Catalysed by 3-isopropylmalate dehydrogenase: MJ_0720. Then: 4-Methyl-2-oxopentanoate + CO2 <=> (2S)-2-Isopropyl-3-oxosuccinate (R01652). Non-enzymatic.

## Further reactions
L-Leucine <=> 4-Methyl-2-oxopentanoate. L-Leucine + 2-Oxoglutarate <=> 4-Methyl-2-oxopentanoate + L-Glutamate (R01090, EC 2.6.1.42). Catalysed by branched-chain amino acid aminotransferase: MJ_1008.

## Compounds on the reference map, across all species
Pyruvate; Acetyl-CoA; 2-Oxobutanoate; L-Leucine; 3-Methyl-2-oxobutanoic acid; L-Valine; L-Threonine; 4-Methyl-2-oxopentanoate; L-Isoleucine; (S)-3-Methyl-2-oxopentanoic acid; 2-Methylmaleate; alpha-Isopropylmalate; (R)-2-Methylmalate; 2-Isopropylmaleate; 3-Hydroxy-3-methyl-2-oxobutanoic acid; (2S)-2-Isopropyl-3-oxosuccinate; (R)-2,3-Dihydroxy-3-methylbutanoate; (2R,3S)-3-Isopropylmalate; (S)-2-Aceto-2-hydroxybutanoate; (R)-2,3-Dihydroxy-3-methylpentanoate; (S)-2-Acetolactate; D-erythro-3-Methylmalate; (R)-3-Hydroxy-3-methyl-2-oxopentanoate

The pathway described above: Valine, leucine and isoleucine biosynthesis - Methanocaldococcus jannaschii
KEGG pathway mja00290
Class: Metabolism > Amino acid metabolism

## Modules complete in this genome
Valine/isoleucine biosynthesis, pyruvate => valine / 2-oxobutanoate => isoleucine (M00019)
Isoleucine biosynthesis, pyruvate => 2-oxobutanoate (M00535)
Leucine biosynthesis, 2-oxoisovalerate => 2-oxoisocaproate (M00432)

## Related pathways
Glycine, serine and threonine metabolism; Valine, leucine and isoleucine degradation; Pyruvate metabolism
